AGORA2 Cuneatibacter caecimuris DSM 29486: Valine, leucine, and isoleucine metabolism
Organism: Cuneatibacter caecimuris DSM 29486
21 reactions and 14 genes.

reaction | equation | compartment | EC | gene rule | PMID
23DHMPO: (R)-2,3-Dihydroxy-3-methylpentanoate:NADP+ oxidoreductase | (R)-2,3-Dihydroxy-3-methylpentanoate + NADP+ <-> (R)-3-Hydroxy-3-methyl-2-oxopentanoate + H+ + NADPH | cytosol | 1.1.1.86 | Cuneatibacter_caecimuris_DSM_29486__.RAST.CDS.45 | -
2AHBUTI: (S)-2-Aceto-2-hydroxybutanoate isomerase | (S)-2-Aceto-2-hydroxybutanoate <-> (R)-3-Hydroxy-3-methyl-2-oxopentanoate | cytosol | 1.1.1.86, 5.4.99.3 | Cuneatibacter_caecimuris_DSM_29486__.RAST.CDS.45 | -
DHAD1: dihydroxy-acid dehydratase (2,3-dihydroxy-3-methylbutanoate) | (R)-2,3-Dihydroxy-3-methylbutanoate -> 3-methyl-2-oxobutanoate + H2O | cytosol | 4.2.1.9 | Cuneatibacter_caecimuris_DSM_29486__.RAST.CDS.2013 or Cuneatibacter_caecimuris_DSM_29486__.RAST.CDS.1832 | -
3MOBS: 3-methyl-2-oxobutanoate synthase | 3-Carboxy-3-hydroxy-4-methylpentanoate + CoA + H+ <-> 3-methyl-2-oxobutanoate + Acetyl-CoA + H2O | cytosol | 2.3.3.13, 4.1.3.12 | Cuneatibacter_caecimuris_DSM_29486__.RAST.CDS.1124 | -
VALTA: Valine Transaminase | 2-Oxoglutarate + L-valine <-> 3-methyl-2-oxobutanoate + L-glutamate | cytosol | 2.6.1.42, 2.6.1.6 | Cuneatibacter_caecimuris_DSM_29486__.RAST.CDS.548 | -
ILETA: Isoleucine Transaminase | 2-Oxoglutarate + L-isoleucine <-> 3-methyl-2-oxopentanoate + L-glutamate | cytosol | 2.6.1.42 | Cuneatibacter_caecimuris_DSM_29486__.RAST.CDS.548 | -
OIVD3: 2-oxoisovalerate dehydrogenase (acylating; 3-methyl-2-oxopentanoate) | 3-methyl-2-oxopentanoate + CoA + NAD+ -> 2-methylbutanoyl-CoA(4-) + CO2 + NADH | cytosol | 1.2.1.25 | - | -
LEUTA: Leucine Transaminase | 2-Oxoglutarate + L-leucine <-> 4-methyl-2-oxopentanoate + L-glutamate | cytosol | 2.6.1.42, 2.6.1.6, 2.6.1.67 | Cuneatibacter_caecimuris_DSM_29486__.RAST.CDS.548 | -
OIVD1r: 2-oxoisovalerate dehydrogenase (acylating; 4-methyl-2-oxopentaoate) | 4-methyl-2-oxopentanoate + CoA + NAD+ <-> CO2 + Isovaleryl-CoA + NADH | cytosol | 1.2.1.25 | - | -
DHAD2: Dihydroxy-acid dehydratase (2,3-dihydroxy-3-methylpentanoate) | (R)-2,3-Dihydroxy-3-methylpentanoate -> 3-methyl-2-oxopentanoate + H2O | cytosol | 4.2.1.9 | Cuneatibacter_caecimuris_DSM_29486__.RAST.CDS.1832 or Cuneatibacter_caecimuris_DSM_29486__.RAST.CDS.2013 | -
IPMDr: 3-isopropylmalate dehydrogenase (EC 1.1.1.85) | 3-Carboxy-2-hydroxy-4-methylpentanoate + NAD+ <-> 3-Carboxy-4-methyl-2-oxopentanoate + H+ + NADH | cytosol | 1.1.1.85 | Cuneatibacter_caecimuris_DSM_29486__.RAST.CDS.2012 | -
IPPMIa: 3-isopropylmalate dehydratase | 3-Carboxy-2-hydroxy-4-methylpentanoate <-> 2-Isopropylmaleate + H2O | cytosol | 4.2.1.33 | Cuneatibacter_caecimuris_DSM_29486__.RAST.CDS.37 or Cuneatibacter_caecimuris_DSM_29486__.RAST.CDS.38 or (Cuneatibacter_caecimuris_DSM_29486__.RAST.CDS.38 and Cuneatibacter_caecimuris_DSM_29486__.RAST.CDS.37) | -
IPPMIb: 2-isopropylmalate hydratase | 2-Isopropylmaleate + H2O <-> 3-Carboxy-3-hydroxy-4-methylpentanoate | cytosol | 4.2.1.33 | Cuneatibacter_caecimuris_DSM_29486__.RAST.CDS.37 or Cuneatibacter_caecimuris_DSM_29486__.RAST.CDS.38 or (Cuneatibacter_caecimuris_DSM_29486__.RAST.CDS.38 and Cuneatibacter_caecimuris_DSM_29486__.RAST.CDS.37) | -
KARA1: ketol-acid reductoisomerase (2,3-dihydroxy-3-methylbutanoate) | (R)-2,3-Dihydroxy-3-methylbutanoate + NADP+ <-> (S)-2-Acetolactate + H+ + NADPH | cytosol | 1.1.1.86 | Cuneatibacter_caecimuris_DSM_29486__.RAST.CDS.45 | -
ACLS_b: 2-Acetolactate pyruvate-lyase (carboxylating) | (S)-2-Acetolactate + Thiamine diphosphate <-> Hydroxy ethyl Thiamin diphosphate + Pyruvate | cytosol | 2.2.1.6 | (Cuneatibacter_caecimuris_DSM_29486__.RAST.CDS.1008 or Cuneatibacter_caecimuris_DSM_29486__.RAST.CDS.2014) and (Cuneatibacter_caecimuris_DSM_29486__.RAST.CDS.1007 or Cuneatibacter_caecimuris_DSM_29486__.RAST.CDS.46) | -
ACHBPL: (S)-2-Aceto-2-hydroxybutanoate pyruvate-lyase (carboxylating) | 2-Oxobutanoate + Hydroxy ethyl Thiamin diphosphate <-> (S)-2-Aceto-2-hydroxybutanoate + Thiamine diphosphate | cytosol | 2.2.1.6 | (Cuneatibacter_caecimuris_DSM_29486__.RAST.CDS.2014 or Cuneatibacter_caecimuris_DSM_29486__.RAST.CDS.1008) and (Cuneatibacter_caecimuris_DSM_29486__.RAST.CDS.46 or Cuneatibacter_caecimuris_DSM_29486__.RAST.CDS.1007) | -
ACLS_a: pyruvatethiamin diphosphate acetaldehydetransferase | H+ + Pyruvate + Thiamine diphosphate -> CO2 + Hydroxy ethyl Thiamin diphosphate | cytosol | 2.2.1.6 | (Cuneatibacter_caecimuris_DSM_29486__.RAST.CDS.1007 or Cuneatibacter_caecimuris_DSM_29486__.RAST.CDS.46) and (Cuneatibacter_caecimuris_DSM_29486__.RAST.CDS.2014 or Cuneatibacter_caecimuris_DSM_29486__.RAST.CDS.1008) | -
ALACI: (S)-2-Acetolactate isomerase | (S)-2-Acetolactate <-> 2-Oxo-3-hydroxyisovalerate | cytosol | 5.4.99.3, 1.1.1.86 | Cuneatibacter_caecimuris_DSM_29486__.RAST.CDS.45 | -
KARA3: ketol-acid reductoisomerase (2,3-dihydroxy-3-methylbutanoate) | (R)-2,3-Dihydroxy-3-methylbutanoate + NADP+ <-> 2-Oxo-3-hydroxyisovalerate + H+ + NADPH | cytosol | 1.1.1.86 | Cuneatibacter_caecimuris_DSM_29486__.RAST.CDS.45 | -
MCCCr: Methylcrotonyl-CoA carboxylase | 3-methylbut-2-enoyl-CoA(4-) + ATP + Bicarbonate <-> trans-3-methylglutaconyl-CoA(5-) + ADP + H+ + phosphate | cytosol | 6.4.1.4 | Cuneatibacter_caecimuris_DSM_29486__.RAST.CDS.1503 | -
MMSAD2: methylmalonate-semialdehyde dehydrogenase (propanol) | CoA + NAD+ + Propanal -> H+ + NADH + Propanoyl-CoA | cytosol | 1.2.1.27 | Cuneatibacter_caecimuris_DSM_29486__.RAST.CDS.148 | -